Organism: Mesorhizobium kowhaii. Proteins placed by automatic annotation (unreviewed entries).

Sub-pathway: succinyl-CoA from propanoyl-CoA
Step 1 of 3: propionyl-CoA carboxylase (EC 6.4.1.3). Genes: B5V02_22690 (A0A2W7C167), B5V02_09165 (A0A2W7C7E6)
  propanoyl-CoA + hydrogencarbonate + ATP = (S)-methylmalonyl-CoA + ADP + phosphate + H(+) [RHEA:23720]

Pathway: propanoyl-CoA degradation (metabolic intermediate metabolism) in Mesorhizobium kowhaii.
